One subsystem of EMBL GEMs Actinomadura macra NBRC 14102, a genome-scale metabolic model of Actinomadura macra NBRC 14102: 3 reactions and 10 genes.
The model file names no subsystems; reactions are grouped by the subsystem or pathway that their identifiers have in BiGG, VMH, KEGG or MetaCyc, so a group may be only a fragment of its pathway.

- Crotonoyl-CoA + H+ + NADH => Butanoyl-CoA + NAD+ in the cytosol. Acyl-CoA dehydrogenase (butanoyl-CoA) (EC 1.3.99.2), encoded by WP_067460085.1 or WP_067460959.1 or WP_067462330.1 or WP_067462398.1 or WP_067468037.1.
- H+ + Trans-Hex-2-enoyl-CoA + NADH => Hexanoyl-CoA (n-C6:0CoA) + NAD+ in the cytosol. Acyl-CoA dehydrogenase (hexanoyl-CoA) (EC 1.3.1.44), encoded by WP_067460959.1 or WP_067462398.1 or WP_067468037.1.
- ATP + CoA + Tetradecanoate (n-C14:0) => AMP + Diphosphate + Tetradecanoyl-CoA (n-C14:0CoA) in the cytosol. Fatty acid  CoA ligase  tetradecanoate, encoded by WP_067449963.1 or WP_067450195.1 or WP_067458190.1 or WP_067458790.1 or WP_084265162.1.

Subsystem: Fatty Acid Degradation